Streptococcus pyogenes FDAARGOS_668

Carbohydrate-active enzymes of this genome, by CAZy family (locus or protein name [GenBank protein]).
Taxonomy ID: 1314
Lineage: cellular organisms; Bacteria; Bacillati; Bacillota; Bacilli; Lactobacillales; Streptococcaceae; Streptococcus
Glycoside Hydrolases (GH) in 27 proteins; GlycosylTransferases (GT) in 15 proteins; Polysaccharide Lyases (PL) in 5 proteins; Carbohydrate Esterases (CE) in 2 proteins; Carbohydrate-Binding Modules (CBM) in 3 proteins

GH1
  FOB76_08025 [QEU37149.1]
  FOB76_05525 (LacG) [QEU36694.1]
  FOB76_07185 [QEU36990.1]
  FOB76_01835 [QEU36062.1]
GH2
  FOB76_07225 [QEU36998.1]
GH13
  FOB76_05300 [QEU36651.1]
  FOB76_04770 (TreC) [QEU36557.1]
GH18
  FOB76_05990 [QEU36776.1]
GH23
  FOB76_08700 [QEU37275.1]
GH25
  FOB76_09345 [QEU37388.1]
  FOB76_01735 [QEU36042.1]
GH32
  FOB76_05980 [QEU36774.1]
GH38
  FOB76_07165 [QEU36986.1]
GH73
  FOB76_06595 (Sda1) [QEU36893.1]
  FOB76_01255 [QEU35950.1]
  FOB76_00625 [QEU35832.1]
  FOB76_00620 [QEU35831.1]
  FOB76_06180 [QEU36812.1]
GH77
  FOB76_08145 (MalQ) [QEU37170.1]
GH84
  FOB76_07180 [QEU36989.1]
GH88
  FOB76_01630 [QEU36022.1]
GH125
  FOB76_07170 [QEU36987.1]
GH170
  FOB76_08030 [QEU37150.1]
GHnc
  FOB76_05080 [QEU36614.1]
  FOB76_06030 [QEU36784.1]
  FOB76_04480 [QEU36502.1]
GT2
  FOB76_00890 [QEU35884.1]
  FOB76_00920 [QEU35889.1]
  FOB76_04440 (HasA) [QEU36494.1]
  FOB76_02075 [QEU36106.1]
  FOB76_00905 [QEU35887.1]
GT4
  FOB76_00925 [QEU35890.1]
  FOB76_02050 [QEU36101.1]
  FOB76_02045 [QEU36100.1]
GT28
  FOB76_07480 [QEU37045.1]
GT35
  FOB76_08150 [QEU37171.1]
GT51
  FOB76_03710 [QEU36404.1]
  FOB76_06910 [QEU36951.1]
  FOB76_04915 [QEU36583.1]
GT81
  FOB76_01935 [QEU36079.1]
GT119
  FOB76_01705 [QEU36037.1]
PL8
  FOB76_09235 [QEU37369.1]
PL12
  FOB76_01650 [QEU36026.1]
PL16
  FOB76_01285 [QEU35956.1]
  FOB76_09375 [QEU37394.1]
PLnc
  FOB76_06560 [QEU36886.1]
CE4
  FOB76_07860 [QEU37118.1]
CE9
  FOB76_06740 (NagA) [QEU36917.1]
CBM41+CBM41+CBM48+GH13
  FOB76_05310 [QEU36653.1]
CBM50
  FOB76_02245 [QEU36135.1]